Protein homeostasis > ubiquitin-proteasome system > 26S proteasome > 19S regulatory particle > base subcomplex > regulatory component RPN10
Zea mays, MapMan bin assignment (MapMan store resource 537)

Identifier: 19.2.5.2.1.9
Parent bin: Protein homeostasis > ubiquitin-proteasome system > 26S proteasome > 19S regulatory particle > base subcomplex

Genes assigned to this bin (3):
- LOC100272940 (26S proteasome non-ATPase regulatory subunit 4-like protein)
- LOC100382157 (uncharacterized LOC100382157)
- LOC100283637 (26S proteasome non-ATPase regulatory subunit 4)
